(S)-3-hydroxy-3-methylglutaryl-CoA degradation in Ignelater luminosus

Class: Metabolic intermediate metabolism. Proteins placed by automatic annotation (unreviewed entries).

Sub-pathway: acetoacetate from (S)-3-hydroxy-3-methylglutaryl-CoA
Step 1 of 1: hydroxymethylglutaryl-CoA lyase (EC 4.1.3.4). Genes: ILUMI_20003 (A0A8K0FZC1)
  (3S)-3-hydroxy-3-methylglutaryl-CoA = acetoacetate + acetyl-CoA [RHEA:24404]
